EMBL GEMs Mycobacterium simiae MO323: Glyoxylate and dicarboxylate metabolism
Organism: Mycobacterium simiae MO323
3 reactions and 6 genes.
The model file names no subsystems; reactions are grouped by the subsystem or pathway that their identifiers have in BiGG, VMH, KEGG or MetaCyc, so a group may be only a fragment of its pathway.

1. Glycolate oxidase (GLYCTO1), EC 1.1.3.15
   Glycolate + O2 => Glyoxylate + Hydrogen peroxide  (cytosol)
   Genes: WP_061555613.1 or WP_061556013.1 or WP_061559776.1

2. Glyoxylate oxidase (GLXO1)
   Glyoxylate + H2O + NAD+ => 2 H+ + NADH + Oxalate  (cytosol)
   Genes: WP_061555779.1 or WP_061558196.1

3. Glyoxylate dehydrogenase (GLXO3r), EC 1.2.3.5
   Glyoxylate + H2O + O2 => H+ + Hydrogen peroxide + Oxalate  (cytosol)
   Genes: WP_061558819.1